One subsystem of EMBL GEMs Candidimonas nitroreducens SC 089, a genome-scale metabolic model of Candidimonas nitroreducens SC 089: 180 reactions and 118 genes (part 2 of 2).
The model file names no subsystems; reactions are grouped by the subsystem or pathway that their identifiers have in BiGG, VMH, KEGG or MetaCyc, so a group may be only a fragment of its pathway.

94. D-Malate transport via proton symport (2 H) (periplasm)
   2 H+ [periplasm] + D-Malate [periplasm] → 2 H+ [cytosol] + D-Malate [cytosol]

95. Melibiose transport in via antiport (periplasm)
   Melibiose [cytosol] + H+ [periplasm] → H+ [cytosol] + Melibiose [periplasm]
   Genes: WP_088602248.1

96. Methanol reversible transport via diffusion (periplasm)
   Methanol [periplasm] ⇌ Methanol [cytosol]
   Genes: none (spontaneous)

97. L-methionine transport via ABC system (periplasm)
   ATP [cytosol] + H2O [cytosol] + L-Methionine [periplasm] → ADP [cytosol] + H+ [cytosol] + L-Methionine [cytosol] + Phosphate [cytosol]
   Genes: WP_088603787.1 and WP_088603788.1 and WP_088604024.1 and WP_088604342.1

98. Manganese (Mn+2) transport in via proton symport (periplasm)
   H+ [periplasm] + Mn2+ [periplasm] → H+ [cytosol] + Mn2+ [cytosol]
   Genes: WP_088604368.1

99. Methanesulfonate transport via ABC system (periplasm)
   ATP [cytosol] + H2O [cytosol] + Methanesulfonate [periplasm] → ADP [cytosol] + H+ [cytosol] + Methanesulfonate [cytosol] + Phosphate [cytosol]
   Genes: (WP_088601779.1 and WP_088602815.1 and WP_088604655.1) or (WP_088602814.1 and WP_088603520.1 and WP_088604054.1) or (WP_088602815.1 and WP_088602872.1 and WP_088604655.1) or (WP_088603446.1 and WP_088603447.1 and WP_088603650.1)

100. Nicotinic acid transport via proton symport  periplasm
   H+ [periplasm] + Nicotinate [periplasm] → H+ [cytosol] + Nicotinate [cytosol]

101. Ammonium transport out via K+ antiport (periplasm)
   Potassium [cytosol] + Ammonium [periplasm] → Ammonium [cytosol] + Potassium [periplasm]
   Genes: WP_088601852.1

102. NMN transport via NMN glycohydrolase (periplasm), EC 3.2.2.14
   H2O [cytosol] + NMN [periplasm] → H+ [cytosol] + Nicotinamide [cytosol] + Alpha-D-Ribose 5-phosphate [cytosol]

103. Nitrate transport via ABC system (periplasm), EC 3.6.3.26
   ATP [cytosol] + H2O [cytosol] + Nitrate [periplasm] → ADP [cytosol] + H+ [cytosol] + Nitrate [cytosol] + Phosphate [cytosol]
   Genes: WP_088602265.1 and WP_088602267.1

104. Nitrate transport in via proton symport (periplasm)
   H+ [periplasm] + Nitrate [periplasm] → H+ [cytosol] + Nitrate [cytosol]
   Genes: WP_088605264.1

105. Ornithine transport via ABC system (periplasm), EC 3.6.3.21
   ATP [cytosol] + H2O [cytosol] + Ornithine [periplasm] → ADP [cytosol] + H+ [cytosol] + Ornithine [cytosol] + Phosphate [cytosol]
   Genes: (WP_088604455.1 and WP_088604456.1 and WP_088604671.1) or (WP_088604455.1 and WP_088604456.1 and WP_088604457.1 and WP_088604671.1)

106. Oxalate:Formate antiporter (periplasm)
   Formate [cytosol] + Oxalate [periplasm] ⇌ Oxalate [cytosol] + Formate [periplasm]
   Genes: WP_088603913.1

107. Phosphatidate transport via ABC system (n-C12:0, periplasm)
   ATP [cytosol] + H2O [cytosol] + 1,2-didodecanoyl-sn-glycerol 3-phosphate [cytosol] → ADP [cytosol] + H+ [cytosol] + Phosphate [cytosol] + 1,2-didodecanoyl-sn-glycerol 3-phosphate [periplasm]
   Genes: WP_088602713.1 or WP_088605148.1

108. Phosphatidate transport via ABC system (n-C14:0, periplasm)
   ATP [cytosol] + H2O [cytosol] + 1,2-ditetradecanoyl-sn-glycerol 3-phosphate [cytosol] → ADP [cytosol] + H+ [cytosol] + Phosphate [cytosol] + 1,2-ditetradecanoyl-sn-glycerol 3-phosphate [periplasm]
   Genes: WP_088602713.1 or WP_088605148.1

109. Phosphatidate transport via ABC system (n-C14:1, periplasm)
   ATP [cytosol] + H2O [cytosol] + 1,2-ditetradec-7-enoyl-sn-glycerol 3-phosphate [cytosol] → ADP [cytosol] + H+ [cytosol] + Phosphate [cytosol] + 1,2-ditetradec-7-enoyl-sn-glycerol 3-phosphate [periplasm]
   Genes: WP_088602713.1 or WP_088605148.1

110. Phosphatidate transport via ABC system (n-C16:0, periplasm)
   ATP [cytosol] + H2O [cytosol] + 1,2-dihexadecanoyl-sn-glycerol 3-phosphate [cytosol] → ADP [cytosol] + H+ [cytosol] + Phosphate [cytosol] + 1,2-dihexadecanoyl-sn-glycerol 3-phosphate [periplasm]
   Genes: WP_088602713.1 or WP_088605148.1

111. Phosphatidate transport via ABC system (n-C16:1, periplasm)
   ATP [cytosol] + H2O [cytosol] + 1,2-dihexadec-9-enoyl-sn-glycerol 3-phosphate [cytosol] → ADP [cytosol] + H+ [cytosol] + Phosphate [cytosol] + 1,2-dihexadec-9-enoyl-sn-glycerol 3-phosphate [periplasm]
   Genes: WP_088602713.1 or WP_088605148.1

112. Phosphatidate transport via ABC system (n-C18:0, periplasm)
   ATP [cytosol] + H2O [cytosol] + 1,2-dioctadecanoyl-sn-glycerol 3-phosphate [cytosol] → ADP [cytosol] + H+ [cytosol] + Phosphate [cytosol] + 1,2-dioctadecanoyl-sn-glycerol 3-phosphate [periplasm]
   Genes: WP_088602713.1 or WP_088605148.1

113. Phosphatidate transport via ABC system (n-C18:1, periplasm)
   ATP [cytosol] + H2O [cytosol] + 1,2-dioctadec-11-enoyl-sn-glycerol 3-phosphate [cytosol] → ADP [cytosol] + H+ [cytosol] + Phosphate [cytosol] + 1,2-dioctadec-11-enoyl-sn-glycerol 3-phosphate [periplasm]
   Genes: WP_088602713.1 or WP_088605148.1

114. Phenylacetaldehyde reversible transport via proton symport (periplasm)
   H+ [periplasm] + Phenylacetaldehyde [periplasm] ⇌ H+ [cytosol] + Phenylacetaldehyde [cytosol]

115. Phenylacetic acid transport via sodium symport MSF
   Sodium [periplasm] + Phenylacetic acid [periplasm] ⇌ Sodium [cytosol] + Phenylacetic acid [cytosol]

116. Phosphatidylethanolamine transport via ABC system (n-C12:0, periplasm)
   ATP [cytosol] + H2O [cytosol] + Phosphatidylethanolamine (didodecanoyl, n-C12:0) [cytosol] → ADP [cytosol] + H+ [cytosol] + Phosphate [cytosol] + Phosphatidylethanolamine (didodecanoyl, n-C12:0) [periplasm]
   Genes: WP_088602713.1 or WP_088605148.1

117. Phosphatidylethanolamine transport via ABC system (n-C14:0, periplasm)
   ATP [cytosol] + H2O [cytosol] + Phosphatidylethanolamine (ditetradecanoyl, n-C14:0) [cytosol] → ADP [cytosol] + H+ [cytosol] + Phosphate [cytosol] + Phosphatidylethanolamine (ditetradecanoyl, n-C14:0) [periplasm]
   Genes: WP_088602713.1 or WP_088605148.1

118. Phosphatidylethanolamine transport via ABC system (n-C14:1, periplasm)
   ATP [cytosol] + H2O [cytosol] + Phosphatidylethanolamine (ditetradec-7-enoyl, n-C14:1) [cytosol] → ADP [cytosol] + H+ [cytosol] + Phosphate [cytosol] + Phosphatidylethanolamine (ditetradec-7-enoyl, n-C14:1) [periplasm]
   Genes: WP_088602713.1 or WP_088605148.1

119. Phosphatidylethanolamine transport via ABC system (n-C16:0, periplasm)
   ATP [cytosol] + H2O [cytosol] + Phosphatidylethanolamine (dihexadecanoyl, n-C16:0) [cytosol] → ADP [cytosol] + H+ [cytosol] + Phosphate [cytosol] + Phosphatidylethanolamine (dihexadecanoyl, n-C16:0) [periplasm]
   Genes: WP_088602713.1 or WP_088605148.1

120. Phosphatidylethanolamine transport via ABC system (n-C16:1, periplasm)
   ATP [cytosol] + H2O [cytosol] + Phosphatidylethanolamine (dihexadec-9enoyl, n-C16:1) [cytosol] → ADP [cytosol] + H+ [cytosol] + Phosphate [cytosol] + Phosphatidylethanolamine (dihexadec-9enoyl, n-C16:1) [periplasm]
   Genes: WP_088602713.1 or WP_088605148.1

121. Phosphatidylethanolamine transport via ABC system (n-C18:0, periplasm)
   ATP [cytosol] + H2O [cytosol] + Phosphatidylethanolamine (dioctadecanoyl, n-C18:0) [cytosol] → ADP [cytosol] + H+ [cytosol] + Phosphate [cytosol] + Phosphatidylethanolamine (dioctadecanoyl, n-C18:0) [periplasm]
   Genes: WP_088602713.1 or WP_088605148.1

122. Phosphatidylethanolamine transport via ABC system (n-C18:1, periplasm)
   ATP [cytosol] + H2O [cytosol] + Phosphatidylethanolamine (dioctadec-11-enoyl, n-C18:1) [cytosol] → ADP [cytosol] + H+ [cytosol] + Phosphate [cytosol] + Phosphatidylethanolamine (dioctadec-11-enoyl, n-C18:1) [periplasm]
   Genes: WP_088602713.1 or WP_088605148.1

123. Phosphatidylglycerol transport via ABC system (n-C12:0, periplasm)
   ATP [cytosol] + H2O [cytosol] + Phosphatidylglycerol (didodecanoyl, n-C12:0) [cytosol] → ADP [cytosol] + H+ [cytosol] + Phosphate [cytosol] + Phosphatidylglycerol (didodecanoyl, n-C12:0) [periplasm]
   Genes: WP_088602713.1 or WP_088605148.1

124. Phosphatidylglycerol transport via ABC system (n-C14:0, periplasm)
   ATP [cytosol] + H2O [cytosol] + Phosphatidylglycerol (ditetradecanoyl, n-C14:0) [cytosol] → ADP [cytosol] + H+ [cytosol] + Phosphate [cytosol] + Phosphatidylglycerol (ditetradecanoyl, n-C14:0) [periplasm]
   Genes: WP_088602713.1 or WP_088605148.1

125. Phosphatidylglycerol transport via ABC system (n-C14:1, periplasm)
   ATP [cytosol] + H2O [cytosol] + Phosphatidylglycerol (ditetradec-7-enoyl, n-C14:1) [cytosol] → ADP [cytosol] + H+ [cytosol] + Phosphate [cytosol] + Phosphatidylglycerol (ditetradec-7-enoyl, n-C14:1) [periplasm]
   Genes: WP_088602713.1 or WP_088605148.1

126. Phosphatidylglycerol transport via ABC system (n-C16:0, periplasm)
   ATP [cytosol] + H2O [cytosol] + Phosphatidylglycerol (dihexadecanoyl, n-C16:0) [cytosol] → ADP [cytosol] + H+ [cytosol] + Phosphate [cytosol] + Phosphatidylglycerol (dihexadecanoyl, n-C16:0) [periplasm]
   Genes: WP_088602713.1 or WP_088605148.1

127. Phosphatidylglycerol transport via ABC system (n-C16:1, periplasm)
   ATP [cytosol] + H2O [cytosol] + Phosphatidylglycerol (dihexadec-9-enoyl, n-C16:1) [cytosol] → ADP [cytosol] + H+ [cytosol] + Phosphate [cytosol] + Phosphatidylglycerol (dihexadec-9-enoyl, n-C16:1) [periplasm]
   Genes: WP_088602713.1 or WP_088605148.1

128. Phosphatidylglycerol transport via ABC system (n-C18:0, periplasm)
   ATP [cytosol] + H2O [cytosol] + Phosphatidylglycerol (dioctadecanoyl, n-C18:0) [cytosol] → ADP [cytosol] + H+ [cytosol] + Phosphate [cytosol] + Phosphatidylglycerol (dioctadecanoyl, n-C18:0) [periplasm]
   Genes: WP_088602713.1 or WP_088605148.1

129. Phosphatidylglycerol transport via ABC system (n-C18:1, periplasm)
   ATP [cytosol] + H2O [cytosol] + Phosphatidylglycerol (dioctadec-11-enoyl, n-C18:1) [cytosol] → ADP [cytosol] + H+ [cytosol] + Phosphate [cytosol] + Phosphatidylglycerol (dioctadec-11-enoyl, n-C18:1) [periplasm]
   Genes: WP_088602713.1 or WP_088605148.1

130. Phosphatidylglycerophosphate transport via ABC system (n-C12:0, periplasm)
   ATP [cytosol] + H2O [cytosol] + Phosphatidylglycerophosphate (didodecanoyl, n-C12:0) [cytosol] → ADP [cytosol] + H+ [cytosol] + Phosphate [cytosol] + Phosphatidylglycerophosphate (didodecanoyl, n-C12:0) [periplasm]
   Genes: WP_088602713.1 or WP_088605148.1

131. Phosphatidylglycerophosphate transport via ABC system (n-C14:0, periplasm)
   ATP [cytosol] + H2O [cytosol] + Phosphatidylglycerophosphate (ditetradecanoyl, n-C14:0) [cytosol] → ADP [cytosol] + H+ [cytosol] + Phosphate [cytosol] + Phosphatidylglycerophosphate (ditetradecanoyl, n-C14:0) [periplasm]
   Genes: WP_088602713.1 or WP_088605148.1

132. Phosphatidylglycerophosphate transport via ABC system (n-C14:1, periplasm)
   ATP [cytosol] + H2O [cytosol] + Phosphatidylglycerophosphate (ditetradec-7-enoyl, n-C14:1) [cytosol] → ADP [cytosol] + H+ [cytosol] + Phosphate [cytosol] + Phosphatidylglycerophosphate (ditetradec-7-enoyl, n-C14:1) [periplasm]
   Genes: WP_088602713.1 or WP_088605148.1

133. Phosphatidylglycerophosphate transport via ABC system (n-C16:0, periplasm)
   ATP [cytosol] + H2O [cytosol] + Phosphatidylglycerophosphate (dihexadecanoyl, n-C16:0) [cytosol] → ADP [cytosol] + H+ [cytosol] + Phosphate [cytosol] + Phosphatidylglycerophosphate (dihexadecanoyl, n-C16:0) [periplasm]
   Genes: WP_088602713.1 or WP_088605148.1

134. Phosphatidylglycerophosphate transport via ABC system (n-C16:1, periplasm)
   ATP [cytosol] + H2O [cytosol] + Phosphatidylglycerophosphate (dihexadec-9-enoyl, n-C16:1) [cytosol] → ADP [cytosol] + H+ [cytosol] + Phosphate [cytosol] + Phosphatidylglycerophosphate (dihexadec-9-enoyl, n-C16:1) [periplasm]
   Genes: WP_088602713.1 or WP_088605148.1

135. Phosphatidylglycerophosphate transport via ABC system (n-C18:0, periplasm)
   ATP [cytosol] + H2O [cytosol] + Phosphatidylglycerophosphate (dioctadecanoyl, n-C18:0) [cytosol] → ADP [cytosol] + H+ [cytosol] + Phosphate [cytosol] + Phosphatidylglycerophosphate (dioctadecanoyl, n-C18:0) [periplasm]
   Genes: WP_088602713.1 or WP_088605148.1

136. Phosphatidylglycerophosphate transport via ABC system (n-C18:1, periplasm)
   ATP [cytosol] + H2O [cytosol] + Phosphatidylglycerophosphate (dioctadec-11-enoyl, n-C18:1) [cytosol] → ADP [cytosol] + H+ [cytosol] + Phosphate [cytosol] + Phosphatidylglycerophosphate (dioctadec-11-enoyl, n-C18:1) [periplasm]
   Genes: WP_088602713.1 or WP_088605148.1

137. L-phenylalanine reversible transport via proton symport (periplasm)
   H+ [periplasm] + L-Phenylalanine [periplasm] ⇌ H+ [cytosol] + L-Phenylalanine [cytosol]
   Genes: WP_088605553.1

138. Phosphate transport in via three Na+ symporter (periplasm)
   3 Sodium [periplasm] + Phosphate [periplasm] → 3 Sodium [cytosol] + Phosphate [cytosol]
   Genes: WP_088605076.1

139. Pantothenate sodium symporter (periplasm)
   Sodium [periplasm] + (R)-Pantothenate [periplasm] → Sodium [cytosol] + (R)-Pantothenate [cytosol]
   Genes: WP_088603201.1

140. Na+/Propionate symporter (periplasm)
   Sodium [periplasm] + Propionate (n-C3:0) [periplasm] → Sodium [cytosol] + Propionate (n-C3:0) [cytosol]

141. L-proline transport via ABC system (periplasm)
   ATP [cytosol] + H2O [cytosol] + L-Proline [periplasm] → ADP [cytosol] + H+ [cytosol] + Phosphate [cytosol] + L-Proline [cytosol]
   Genes: (WP_088604428.1 and WP_088605853.1) or (WP_088603787.1 and WP_088603788.1 and WP_088604024.1 and WP_088604342.1)

142. L-proline reversible transport via proton symport (periplasm)
   H+ [periplasm] + L-Proline [periplasm] ⇌ H+ [cytosol] + L-Proline [cytosol]
   Genes: WP_088602732.1

143. L-Prolinylglycine (Pro-Gly) transport via ABC system (periplasm)
   ATP [cytosol] + H2O [cytosol] + L-Prolinylglycine [periplasm] → ADP [cytosol] + H+ [cytosol] + Phosphate [cytosol] + L-Prolinylglycine [cytosol]
   Genes: WP_088601846.1 and WP_088601938.1 and WP_088604490.1 and WP_088605284.1 and WP_088605285.1

144. Putrescine transport via ABC system (periplasm), EC 3.6.3.31
   ATP [cytosol] + H2O [cytosol] + Putrescine [periplasm] → ADP [cytosol] + H+ [cytosol] + Phosphate [cytosol] + Putrescine [cytosol]
   Genes: WP_088602656.1 or (WP_088605384.1 and WP_088605385.1 and WP_088605386.1 and WP_088605387.1)

145. Pyridoxamine import
   Pyridoxamine [periplasm] → Pyridoxamine [cytosol]

146. Pyridoxine import
   Pyridoxine [periplasm] → Pyridoxine [cytosol]

147. Salmochelin S4 transport via ABC system periplasm
   ATP [cytosol] + H2O [cytosol] + Salmochelin-S4 [cytosol] → ADP [cytosol] + H+ [cytosol] + Phosphate [cytosol] + Salmochelin-S4 [periplasm]
   Genes: WP_088602220.1

148. Shikimate transport in via proton symport (periplasm)
   H+ [periplasm] + Shikimate [periplasm] → H+ [cytosol] + Shikimate [cytosol]
   Genes: WP_088606118.1

149. Sulfite transport via ABC system (periplasm)
   ATP [cytosol] + H2O [cytosol] + Sulfite [periplasm] → ADP [cytosol] + H+ [cytosol] + Phosphate [cytosol] + Sulfite [cytosol]
   Genes: WP_088605518.1 and WP_088605519.1 and WP_088605520.1 and WP_088605521.1

150. Sucrose transport via PEP:Pyr  (periplasm)
   Phosphoenolpyruvate [cytosol] + Sucrose [periplasm] → Pyruvate [cytosol] + Sucrose 6-phosphate [cytosol]

151. Sulfoacetate transport via ABC system (periplasm)
   ATP [cytosol] + H2O [cytosol] + Sulfoacetate [periplasm] → ADP [cytosol] + H+ [cytosol] + Phosphate [cytosol] + Sulfoacetate [cytosol]
   Genes: (WP_088601779.1 and WP_088602815.1 and WP_088604655.1) or (WP_088602814.1 and WP_088603520.1 and WP_088604054.1) or (WP_088602815.1 and WP_088602872.1 and WP_088604655.1)

152. D Tagatose transport via PEPPyr PTS periplasm
   Phosphoenolpyruvate [cytosol] + D-Tagatose [periplasm] → Pyruvate [cytosol] + D-Tagatose-1-phosphate [cytosol]

153. Tartrate/succinate antiporter (periplasm)
   Succinate [cytosol] + L-tartrate [periplasm] ⇌ L-tartrate [cytosol] + Succinate [periplasm]

154. Taurine transport via ABC system (periplasm), EC 3.6.3.36
   ATP [cytosol] + H2O [cytosol] + Taurine [periplasm] → ADP [cytosol] + H+ [cytosol] + Phosphate [cytosol] + Taurine [cytosol]
   Genes: (WP_088602814.1 and WP_088603520.1 and WP_088604054.1) or (WP_088603446.1 and WP_088603447.1 and WP_088603650.1)

155. Thymidine transport in via proton symport (periplasm)
   H+ [periplasm] + Thymidine [periplasm] ⇌ H+ [cytosol] + Thymidine [cytosol]

156. L-threonine transport via ABC system (periplasm)
   ATP [cytosol] + H2O [cytosol] + L-Threonine [periplasm] → ADP [cytosol] + H+ [cytosol] + Phosphate [cytosol] + L-Threonine [cytosol]
   Genes: (WP_088601418.1 and WP_088601426.1 and WP_088601427.1 and WP_088601428.1 and WP_088601429.1) or (WP_088601418.1 and WP_088601426.1 and WP_088601428.1 and WP_088601429.1 and WP_088602514.1)

157. Toluene transport via diffusion
   Toluene [periplasm] ⇌ Toluene [cytosol]

158. L-tyrosine reversible transport via proton symport (periplasm)
   H+ [periplasm] + L-Tyrosine [periplasm] ⇌ H+ [cytosol] + L-Tyrosine [cytosol]
   Genes: WP_088605553.1

159. UHBZ1t LPAREN pp RPAREN
   H+ [periplasm] + 4-Hydroxybenzoate [periplasm] ⇌ 4-Hydroxybenzoate [cytosol] + H+ [cytosol]
   Genes: WP_088604625.1

160. Uracil transport in via proton symport (periplasm)
   H+ [periplasm] + Uracil [periplasm] → H+ [cytosol] + Uracil [cytosol]
   Genes: WP_088603514.1

161. L-valine transport via ABC system (periplasm)
   ATP [cytosol] + H2O [cytosol] + L-Valine [periplasm] → ADP [cytosol] + H+ [cytosol] + Phosphate [cytosol] + L-Valine [cytosol]
   Genes: (WP_088603787.1 and WP_088603788.1 and WP_088604024.1 and WP_088604342.1) or (WP_088601418.1 and WP_088601426.1 and WP_088601427.1 and WP_088601428.1 and WP_088601429.1) or (WP_088601418.1 and WP_088601426.1 and WP_088601428.1 and WP_088601429.1 and WP_088602514.1) or (WP_088602514.1 and WP_088602520.1 and WP_088603920.1 and WP_088604176.1 and WP_088604179.1) or (WP_088604176.1 and WP_088604998.1 and WP_088605001.1 and WP_088605002.1 and WP_088605003.1)

162. Vanillinproton symport transport
   H+ [periplasm] + Vanillin [periplasm] ⇌ H+ [cytosol] + Vanillin [cytosol]

163. Xanthine transport in via proton symport (periplasm)
   H+ [periplasm] + Xanthine [periplasm] → H+ [cytosol] + Xanthine [cytosol]
   Genes: WP_088602791.1 or WP_088603168.1

164. Xanthosine transport via proton symport (periplasm)
   H+ [periplasm] + Xanthosine [periplasm] ⇌ H+ [cytosol] + Xanthosine [cytosol]

165. D-xylose transport in via proton symport (periplasm)
   H+ [periplasm] + D-Xylose [periplasm] → H+ [cytosol] + D-Xylose [cytosol]

166. L-xylulose transport in via proton symport (periplasm)
   H+ [periplasm] + L-Xylulose [periplasm] → H+ [cytosol] + L-Xylulose [cytosol]

167. L-arabinose transport via proton symport (periplasm)
   L-Arabinose [periplasm] + H+ [periplasm] ⇌ L-Arabinose [cytosol] + H+ [cytosol]
   Genes: WP_088601602.1

168. L-arabinose transport via proton antiport (periplasm)
   L-Arabinose [cytosol] + H+ [periplasm] → H+ [cytosol] + L-Arabinose [periplasm]
   Genes: WP_088602248.1

169. Arsenate reversible transport via symport (periplasm)
   H+ [periplasm] + Arsenate [periplasm] ⇌ Arsenate [cytosol] + H+ [cytosol]

170. Arsenate transporter via sodium antiport (periplasm)
   Arsenate [cytosol] + Sodium [periplasm] → Sodium [cytosol] + Arsenate [periplasm]
   Genes: WP_088601741.1

171. Lysine/Cadaverine antiporter (periplasm)
   1,5-Diaminopentane [cytosol] + H+ [periplasm] + L-Lysine [periplasm] → H+ [cytosol] + L-Lysine [cytosol] + 1,5-Diaminopentane [periplasm]

172. L-lysine transport out via proton antiport (cytoplasm to periplasm)
   L-Lysine [cytosol] + H+ [periplasm] → H+ [cytosol] + L-Lysine [periplasm]
   Genes: WP_088602363.1

173. L-lysine transport via ABC system (periplasm), EC 3.6.3.21
   ATP [cytosol] + H2O [cytosol] + L-Lysine [periplasm] → ADP [cytosol] + H+ [cytosol] + L-Lysine [cytosol] + Phosphate [cytosol]
   Genes: (WP_088605296.1 and WP_088605685.1) or (WP_088604455.1 and WP_088604456.1 and WP_088604671.1) or (WP_088604455.1 and WP_088604456.1 and WP_088604457.1 and WP_088604671.1)

174. L-cysteine export via ABC system (cytoplasm to periplasm), EC 3.6.3.21
   ATP [cytosol] + L-Cysteine [cytosol] + H2O [cytosol] → ADP [cytosol] + H+ [cytosol] + Phosphate [cytosol] + L-Cysteine [periplasm]
   Genes: WP_088603762.1 and WP_088604017.1

175. L-cysteine uptake via ABC system (periplasm), EC 3.6.3.21
   ATP [cytosol] + H2O [cytosol] + L-Cysteine [periplasm] → ADP [cytosol] + L-Cysteine [cytosol] + H+ [cytosol] + Phosphate [cytosol]
   Genes: WP_088602276.1 and WP_088602277.1 and WP_088604341.1

176. L-cysteine export via facilitated transport
   L-Cysteine [cytosol] → L-Cysteine [periplasm]
   Genes: WP_088604403.1 or WP_088605897.1

177. D-arabinose transport via proton symport (periplasm)
   H+ [periplasm] + D Arabinose [periplasm] → H+ [cytosol] + D Arabinose [cytosol]
   Genes: WP_088601602.1

178. D-arabinose transport via proton antiport (periplasm)
   H+ [periplasm] + D Arabinose [cytosol] → H+ [cytosol] + D Arabinose [periplasm]
   Genes: WP_088602248.1 or WP_088604943.1

179. Glutathione export via ABC system (cytoplasm to periplasm)
   ATP [cytosol] + Reduced glutathione [cytosol] + H2O [cytosol] → ADP [cytosol] + H+ [cytosol] + Phosphate [cytosol] + Reduced glutathione [periplasm]
   Genes: WP_088603762.1 and WP_088604017.1

180. Reduced glutathione via ABC system (periplasm)
   ATP [cytosol] + H2O [cytosol] + Reduced glutathione [periplasm] → ADP [cytosol] + Reduced glutathione [cytosol] + H+ [cytosol] + Phosphate [cytosol]
   Genes: (WP_088601940.1 and WP_088601941.1 and WP_088604491.1 and WP_088604675.1) or (WP_088601940.1 and WP_088602055.1 and WP_088604491.1 and WP_088604675.1) or (WP_088601940.1 and WP_088604491.1 and WP_088604675.1 and WP_088605886.1)

Subsystem: Transport, Inner Membrane